Protein homeostasis > ubiquitin-proteasome system > N-degron pathways > Ac/N-degron pathway > Doa10 E3 ubiquitin ligase complex > E2 ubiquitin-conjugating component Ubc32
Marchantia polymorpha, MapMan bin assignment (MapMan store resource 538)

Identifier: 19.2.1.1.1.2
Parent bin: Protein homeostasis > ubiquitin-proteasome system > N-degron pathways > Ac/N-degron pathway > Doa10 E3 ubiquitin ligase complex

Genes assigned to this bin (1):
- mapoly0002s0227
